# Ribosome biogenesis in eukaryotes - Xanthomonas campestris pv. campestris ATCC 33913
KEGG pathway xcc03008
Organism: Xanthomonas campestris pv. campestris ATCC 33913 (Prokaryotes > Bacteria > other Gammaproteobacteria > Xanthomonas)
The steps and any description are KEGG's general ones. This genome's genes are matched to them by orthology.
Class: Genetic Information Processing > Translation

[Genes]
  rnc (XCC1273): ribonuclease III [K03685; EC 3.1.26.3]
  orn (XCC2168): oligoribonuclease [K13288; EC 3.1.-.-]
  XCC0374: conserved hypothetical protein [K07178; EC 2.7.11.1]
